A KEGG organism pathway
Organism: Chryseobacterium gleum (Prokaryotes > Bacteria > Bacteroidota > Chryseobacterium)
Projected from a reference pathway through KEGG orthologs, so not all of it need apply to this organism.

Reactions
  L-Selenocysteine => L-Alanine + Hydrogen selenide. L-Selenocysteine + Reduced acceptor <=> Hydrogen selenide + L-Alanine + Acceptor (R03599, EC 4.4.1.16). Catalysed by cysteine desulfurase / selenocysteine lyase: csd (NCTC11432_00855), sufS (NCTC11432_03492).
  Selenate => Adenylyl selenate. ATP + Selenate <=> Diphosphate + Adenylyl selenate (R04929, EC 2.7.7.4). Catalysed by sulfate adenylyltransferase subunit 1: cysNC (NCTC11432_00796); sulfate adenylyltransferase subunit 2: cysD (NCTC11432_00795).
  Se-Methyl-L-selenocysteine => Methaneselenol. Se-Methyl-L-selenocysteine + H2O <=> Pyruvate + Ammonia + Methaneselenol (R09366, EC 4.4.1.1). Catalysed by cystathionine gamma-lyase: metC (NCTC11432_02082).
  Selenohomocysteine => L-Selenomethionine. Selenohomocysteine + 5-Methyltetrahydropteroyltri-L-glutamate <=> L-Selenomethionine + Tetrahydropteroyltri-L-glutamate (R09365, EC 2.1.1.13, 2.1.1.14). Catalysed by 5-methyltetrahydrofolate--homocysteine methyltransferase: metH_1 (NCTC11432_03867), metH_2 (NCTC11432_03869); 5-methyltetrahydropteroyltriglutamate--homocysteine methyltransferase: metE (NCTC11432_00255).
  L-Selenomethionine => Methaneselenol. L-Selenomethionine + H2O <=> Methaneselenol + Ammonia + 2-Oxobutanoate (R04770, EC 4.4.1.1, 4.4.1.11). Catalysed by cystathionine gamma-lyase: metC; methionine-gamma-lyase: mccB (NCTC11432_05148).
  L-Selenomethionine => Selenomethionyl-tRNA(Met). ATP + L-Selenomethionine + tRNA(Met) <=> AMP + Diphosphate + Selenomethionyl-tRNA(Met) (R04773, EC 6.1.1.10). Catalysed by methionyl-tRNA synthetase: metG (NCTC11432_00016).
  Selenite => Hydrogen selenide. Hydrogen selenide + 3 NADP+ + 3 H2O <=> Selenite + 3 NADPH + 5 H+ (R03596, EC 1.8.1.9). Catalysed by thioredoxin reductase (NADPH): trxB (NCTC11432_00116), NCTC11432_04420.
  Methylselenic acid => Methaneselenol. 2 NADPH + 2 H+ + Methylselenic acid <=> 2 NADP+ + 2 H2O + Methaneselenol (R09372, EC 1.8.1.9). Catalysed by thioredoxin reductase (NADPH): trxB, NCTC11432_04420.

Name of this pathway: Selenocompound metabolism - Chryseobacterium gleum
KEGG pathway cgle00450
Class: Metabolism > Metabolism of other amino acids
